AGORA2 Clostridium saccharogumia DSM 17460: NAD metabolism
Organism: Clostridium saccharogumia DSM 17460
16 reactions and 12 genes.

1. L-aspartate oxidase, EC 1.4.3.16
   L-aspartate + H2O + O2 => Hydrogen peroxide + Ammonium + Oxaloacetate  (cytosol)
   Genes: g.240337.CDS.97

2. L-aspartate oxidase, EC 1.4.3.16
   L-aspartate + O2 => Hydrogen peroxide + H+ + Iminoaspartate  (cytosol)
   Genes: g.240337.CDS.97

3. quinolinate synthase, EC 4.1.99.-
   Dihydroxyacetone phosphate + Iminoaspartate => 2 H2O + phosphate + quinolinate(2-)  (cytosol)
   Genes: g.240337.CDS.181

4. Nicotinate-Nucleotide Diphosphorylase (Carboxylating), EC 2.4.2.19
   2 H+ + 5-Phospho-alpha-D-ribose 1-diphosphate + quinolinate(2-) => CO2 + Nicotinate D-ribonucleotide + Diphosphate  (cytosol)
   Genes: g.240337.CDS.628 or (g.240337.CDS.19 or g.240337.CDS.577)

5. Nicotinate-Nucleotide Adenylyltransferase, EC 2.7.7.1, 2.7.7.18
   ATP + H+ + Nicotinate D-ribonucleotide => Deamino-NAD+ + Diphosphate  (cytosol)
   Genes: g.240337.CDS.697 or g.240337.CDS.697

6. NAD synthase (nh3), EC 6.3.1.5, 6.3.5.1
   ATP + Deamino-NAD+ + Ammonium => AMP + H+ + NAD+ + Diphosphate  (cytosol)
   Genes: g.240337.CDS.1535

7. NAD Synthase (Glutamine-Hydrolysing), EC 6.3.5.1
   ATP + Deamino-NAD+ + L-glutamine + H2O => AMP + L-glutamate + H+ + NAD+ + Diphosphate  (cytosol)
   Genes: g.240337.CDS.1535

8. Nicotinate-nucleotide dimethylbenzimidazole phosphoribosyltransferase, EC 2.4.2.21
   5,6-Dimethylbenzimidazole + Nicotinate D-ribonucleotide => N1-(5-Phospho-alpha-D-ribosyl)-5,6-dimethylbenzimidazole + H+ + Nicotinate  (cytosol)

9. NAPRTase, EC 2.4.2.11
   H+ + Nicotinate + 5-Phospho-alpha-D-ribose 1-diphosphate => Nicotinate D-ribonucleotide + Diphosphate  (cytosol)
   Genes: g.240337.CDS.2286

10. nucleotide phosphatase, EC 2.4.2.1
   H+ + Nicotinate + alpha-D-Ribose 1-phosphate <=> Nicotinate D-ribonucleoside + phosphate  (cytosol)
   Genes: g.240337.CDS.2122

11. NAD Kinase, EC 2.7.1.23
   ATP + NAD+ => ADP + H+ + NADP+  (cytosol)
   Genes: g.240337.CDS.2065

12. NAD kinase (dTTP), EC 2.7.1.23
   dTTP + NAD+ => dTDP + H+ + NADP+  (cytosol)
   Genes: g.240337.CDS.2065

13. nicotinamide-nucleotide adenylyltransferase, EC 2.7.7.1, 2.7.7.18
   ATP + H+ + NMN => NAD+ + Diphosphate  (cytosol)
   Genes: g.240337.CDS.697

14. NMN phosphatase, EC 3.1.3.2
   ADP + H+ + NMN => ATP + N-Ribosylnicotinamide  (cytosol)
   Genes: g.240337.CDS.887

15. Purine-Nucleoside Phosphorylase, EC 2.4.2.-, 2.4.2.1
   phosphate + N-Ribosylnicotinamide <=> H+ + Nicotinamide + alpha-D-Ribose 1-phosphate  (cytosol)
   Genes: g.240337.CDS.2122

16. nicotinamidase, EC 3.5.1.19
   H2O + Nicotinamide => Nicotinate + Ammonium  (cytosol)
   Genes: g.240337.CDS.35

Genes: g.240337.CDS.97, g.240337.CDS.2065, g.240337.CDS.1535, g.240337.CDS.2286, g.240337.CDS.697, g.240337.CDS.887, g.240337.CDS.35, g.240337.CDS.628, g.240337.CDS.19, g.240337.CDS.577, g.240337.CDS.2122, g.240337.CDS.181